L-methionine biosynthesis via de novo pathway in Glycocaulis alkaliphilus

Class: Amino-acid biosynthesis. Proteins placed by automatic annotation (unreviewed entries).

Sub-pathway: L-homoserine from L-aspartate
Step 1 of 3: aspartate kinase (EC 2.7.2.4). Genes: X907_2428 (A0A3T0ECC5)
  L-aspartate + ATP = 4-phospho-L-aspartate + ADP [RHEA:23776]
Step 2 of 3: aspartate-semialdehyde dehydrogenase (EC 1.2.1.11). Genes: asd (X907_0025, A0A3T0E5S7)
  L-aspartate 4-semialdehyde + phosphate + NADP(+) = 4-phospho-L-aspartate + NADPH + H(+) [RHEA:24284]

Sub-pathway: L-methionine from L-homocysteine (MetH route)
Step 1 of 1: methionine synthase (EC 2.1.1.13). Genes: X907_0597 (A0A3T0E6Y8)
  (6S)-5-methyl-5,6,7,8-tetrahydrofolate + L-homocysteine = (6S)-5,6,7,8-tetrahydrofolate + L-methionine [RHEA:11172]

Not placed at a step:
Other members. Genes: X907_0303 (A0A3T0E650), X907_0527 (A0A3T0E726), X907_0489 (A0A3T0E735), X907_0694 (A0A3T0E7F3)
